Organism: Ancylomarina longa. Proteins placed by automatic annotation (unreviewed entries).

Sub-pathway: AMP from ADP
Step 1 of 1: adenylate kinase (EC 2.7.4.3). Genes: adk (DLK05_03680, A0A434AXQ0), adk (DLK05_02230, A0A434AY83), adk (DLK05_00115, A0A434AYV2)
  AMP + ATP = 2 ADP [RHEA:12973]

Sub-pathway: AMP from adenine
Step 1 of 1: adenine phosphoribosyltransferase (EC 2.4.2.7). Genes: apt (DLK05_09660, A0A434AUG0)
  AMP + diphosphate = 5-phospho-alpha-D-ribose 1-diphosphate + adenine [RHEA:16609]

Pathway: AMP biosynthesis via salvage pathway (purine metabolism) in Ancylomarina longa.
